Organism: Allosediminivita pacifica. Proteins placed by automatic annotation (unreviewed entries).

Other members. Genes: acpP (C8N44_11459, A0A2T6ASX7)

Pathway: KDO(2)-lipid A biosynthesis (glycolipid biosynthesis) in Allosediminivita pacifica.
